IMP biosynthesis via salvage pathway in Aminobacterium colombiense DSM 12261

Class: Purine metabolism. Proteins placed by automatic annotation (unreviewed entries).

Sub-pathway: IMP from hypoxanthine
Step 1 of 1: hypoxanthine phosphoribosyltransferase (EC 2.4.2.8). Genes: Amico_0778 (D5EEC9)
  IMP + diphosphate = hypoxanthine + 5-phospho-alpha-D-ribose 1-diphosphate [RHEA:17973]
  GMP + diphosphate = guanine + 5-phospho-alpha-D-ribose 1-diphosphate [RHEA:25424]
